Organism: Canis lupus familiaris
Source: Rat Genome Database Pathway Ontology annotations
Evidence codes: ISO sequence orthology

Genes annotated directly: ISO from SMPDB (8):
AKR1D1, CYP11A1, CYP11B1, CYP17A1, CYP21A2, HSD11B1, HSD11B2, HSD3B2

Pathway: lipoid congenital adrenal hyperplasia pathway
Lipoid congenital adrenal hyperplasia, the most severe disorder of steroid hormone biosynthesis, is caused by a defect in the conversion of cholesterol to pregnenolone, the first step in adrenal and gonadal steroidogenesis. All affected individuals are phenotypic females with a severe salt-losing syndrome that is fatal if not treated in early infancy.
Identifier: PW:0001479
Synonyms: adrenal hyperplasia 1 pathway; CLAH pathway; congenital adrenal hyperplasia pathway; congenital lipoid adrenal hyperplasia pathway; lipoid CAH pathway; lipoid congenital adrenal hyperplasia disease pathway
Parent terms: is a congenital adrenal hyperplasia pathway
